Homologous recombination - Hujiaoplasma nucleasis
KEGG pathway tbk03440
Organism: Hujiaoplasma nucleasis (Prokaryotes > Bacteria > Mycoplasmatota > Hujiaoplasma)
The steps and any description are KEGG's general ones. This genome's genes are matched to them by orthology.
Class: Genetic Information Processing > Replication and repair

Genes:
recJ (HF295_01395): single-stranded-DNA-specific exonuclease RecJ [K07462; EC 3.1.-.-]
HF295_01740: single-stranded DNA-binding protein [K03111]
HF295_04500: hypothetical protein [K03111]
ssb (HF295_05165): single-stranded DNA-binding protein [K03111]
recF (HF295_06530): DNA replication/repair protein RecF [K03629]
recO (HF295_01315): DNA repair protein RecO [K03584]
recR (HF295_06015): recombination protein RecR [K06187]
recA (HF295_02370): recombinase RecA [K03553]
ruvA (HF295_01880): Holliday junction branch migration protein RuvA [K03550]
ruvB (HF295_01580): Holliday junction branch migration DNA helicase RuvB [K03551; EC 5.6.2.4]
recG (HF295_00285): ATP-dependent DNA helicase RecG [K03655; EC 5.6.2.4]
HF295_00680: ATP-dependent RecD-like DNA helicase [K03581; EC 3.1.11.5]
HF295_06950: DNA polymerase III subunit alpha [K02337; EC 2.7.7.7]
HF295_00210: PolC-type DNA polymerase III [K03763; EC 2.7.7.7]
dnaN (HF295_06200): DNA polymerase III subunit beta [K02338; EC 2.7.7.7]
dnaX (HF295_06025): DNA polymerase III subunit gamma/tau [K02343; EC 2.7.7.7]
holA (HF295_00765): DNA polymerase III subunit delta [K02340; EC 2.7.7.7]
HF295_05435: hypothetical protein [K02341; EC 2.7.7.7]
priA (HF295_03895): primosomal protein N' [K04066; EC 5.6.2.4]
